Organism: Musa acuminata
Source: MapMan bin assignment (PLAZA 5.0)

Genes assigned to this bin (2):
- Ma08_g16340
- Ma09_g05530

MapMan bin: Lipid metabolism > lipid droplet-associated activities > associated factor (OBAP)
Identifier: 5.9.7
Parent bin: Lipid metabolism > lipid droplet-associated activities
